NAD(+) biosynthesis in Thermus thermamylovorans

Class: Cofactor biosynthesis. Proteins placed by automatic annotation (unreviewed entries).

Sub-pathway: iminoaspartate from L-aspartate (oxidase route)
Step 1 of 1: L-aspartate oxidase (EC 1.4.3.16). Genes: ETP66_09735 (A0A4V6MRE2)
  L-aspartate + O2 = iminosuccinate + H2O2 [RHEA:25876]

Sub-pathway: nicotinate D-ribonucleotide from nicotinate
Step 1 of 1: nicotinate phosphoribosyltransferase (EC 6.3.4.21). Genes: ETP66_00665 (A0A4Q9B6M7)
  5-phospho-alpha-D-ribose 1-diphosphate + nicotinate + ATP + H2O = nicotinate beta-D-ribonucleotide + ADP + phosphate + diphosphate [RHEA:36163]

Sub-pathway: quinolinate from iminoaspartate
Step 1 of 1: quinolinate synthase (EC 2.5.1.72). Genes: nadA (ETP66_09730, A0A4Q9AZS4)
  iminosuccinate + dihydroxyacetone phosphate = quinolinate + phosphate + 2 H2O + H(+) [RHEA:25888]

Sub-pathway: nicotinate D-ribonucleotide from quinolinate
Step 1 of 1: nicotinate-nucleotide diphosphorylase (carboxylating) (EC 2.4.2.19). Genes: nadC (ETP66_09725, A0A4Q9B1A9)
  nicotinate beta-D-ribonucleotide + CO2 + diphosphate = quinolinate + 5-phospho-alpha-D-ribose 1-diphosphate + 2 H(+) [RHEA:12733]

Sub-pathway: deamido-NAD(+) from nicotinate D-ribonucleotide
Step 1 of 1: nicotinate-nucleotide adenylyltransferase (EC 2.7.7.18). Genes: nadD (ETP66_05050, A0A4Q9B7J3)
  nicotinate beta-D-ribonucleotide + ATP + H(+) = deamido-NAD(+) + diphosphate [RHEA:22860]

Sub-pathway: NAD(+) from deamido-NAD(+) (ammonia route)
Step 1 of 1: NAD(+) synthase (EC 6.3.1.5). Genes: ETP66_10790 (A0A4Q9AXM6)
  deamido-NAD(+) + NH4(+) + ATP = AMP + diphosphate + NAD(+) + H(+) [RHEA:21188]
